Organism: Mus musculus (translated from human by orthology)

Regulation collected from pathway and interaction resources:
1. [this gene product] acts on [this gene product] [CellChatDB; PMID 32694982, 35253643]
2. Pcdha2 activates [this gene product] [SIGNOR; PMID 16697637]
3. Pcdha9 (Protocadherin alpha-9) activates [this gene product] [SIGNOR; PMID 16697637]
4. Ar (Androgen receptor) regulates transcription of [this gene product] [HTRIdb; PMID 20610535]

Target: Pcdhgb5
Identifier: Q91XX5